very long chain fatty acid biosynthesis I

Organism: Zea mays CML228
Source: MaizeGDB_E2P2_CML228 E2P2 pathway table (computationally predicted pathway/genome database)

Reaction steps:
1. a very-long-chain 2,3,4-saturated fatty acyl CoA + malonyl-CoA => a very-long-chain 3-oxoacyl-CoA + CO2 + coenzyme A (EC 2.3.1.199; RXN-7697)
   enzyme: very-long-chain 3-oxoacyl-CoA synthase, encoded by Zm00022ab005000, Zm00022ab006240, Zm00022ab008970, Zm00022ab010470, Zm00022ab018260, Zm00022ab027630, Zm00022ab035200, Zm00022ab046580, Zm00022ab048470, Zm00022ab054660, Zm00022ab057430, Zm00022ab071500, Zm00022ab101480, Zm00022ab135670, Zm00022ab142410, Zm00022ab164310, Zm00022ab164320, Zm00022ab169310, Zm00022ab180890, Zm00022ab184950, Zm00022ab192540, Zm00022ab225380, Zm00022ab226080, Zm00022ab244310, Zm00022ab257650, Zm00022ab262870, Zm00022ab285410, Zm00022ab301360, Zm00022ab301720, Zm00022ab316210, Zm00022ab319650, Zm00022ab324890, Zm00022ab347680, Zm00022ab349330, Zm00022ab349610, Zm00022ab386050, Zm00022ab391040, Zm00022ab397380, Zm00022ab404050, Zm00022ab405290, Zm00022ab420280, Zm00022ab462820
2. a very-long-chain 3-oxoacyl-CoA + NADPH + H+ => a very-long-chain (3R)-3-hydroxyacyl-CoA + NADP+ (EC 1.1.1.330; RXN-7698)
   enzyme: very-long-chain 3-oxoacyl-CoA reductase, encoded by Zm00022ab001310, Zm00022ab017010, Zm00022ab022530, Zm00022ab121690, Zm00022ab125650, Zm00022ab185910, Zm00022ab203920, Zm00022ab249750, Zm00022ab313180, Zm00022ab384360, Zm00022ab387030, Zm00022ab397010, Zm00022ab427040, Zm00022ab442490
3. a very-long-chain (3R)-3-hydroxyacyl-CoA => a very-long-chain (2E)-2-enoyl-CoA + H2O (EC 4.2.1.134; RXN-11750)
   enzyme: very-long-chain (3R)-3-hydroxyacyl-CoA dehydratase, encoded by Zm00022ab125720, Zm00022ab341820, Zm00022ab341830, Zm00022ab357230, Zm00022ab357450
4. a very-long-chain (2E)-2-enoyl-CoA + NADPH + H+ => a very-long-chain 2,3,4-saturated fatty acyl CoA + NADP+ (EC 1.3.1.93; RXN-7711)
   enzyme: very-long-chain enoyl-CoA reductase, encoded by Zm00022ab118830, Zm00022ab341810

Genes (63): Zm00022ab005000, Zm00022ab006240, Zm00022ab008970, Zm00022ab010470, Zm00022ab018260, Zm00022ab027630, Zm00022ab035200, Zm00022ab046580, Zm00022ab048470, Zm00022ab054660, Zm00022ab057430, Zm00022ab071500, Zm00022ab101480, Zm00022ab135670, Zm00022ab142410, Zm00022ab164310, Zm00022ab164320, Zm00022ab169310, Zm00022ab180890, Zm00022ab184950, Zm00022ab192540, Zm00022ab225380, Zm00022ab226080, Zm00022ab244310, Zm00022ab257650, Zm00022ab262870, Zm00022ab285410, Zm00022ab301360, Zm00022ab301720, Zm00022ab316210, Zm00022ab319650, Zm00022ab324890, Zm00022ab347680, Zm00022ab349330, Zm00022ab349610, Zm00022ab386050, Zm00022ab391040, Zm00022ab397380, Zm00022ab404050, Zm00022ab405290, Zm00022ab420280, Zm00022ab462820, Zm00022ab001310, Zm00022ab017010, Zm00022ab022530, Zm00022ab121690, Zm00022ab125650, Zm00022ab185910, Zm00022ab203920, Zm00022ab249750, Zm00022ab313180, Zm00022ab384360, Zm00022ab387030, Zm00022ab397010, Zm00022ab427040, Zm00022ab442490, Zm00022ab125720, Zm00022ab341820, Zm00022ab341830, Zm00022ab357230, Zm00022ab357450, Zm00022ab118830, Zm00022ab341810

Identifier: PWY-5080
Synonyms: VLCFAs biosynthesis I; VLCFAs biosynthesis
Pathway class: Fatty Acid Biosynthesis
Evidence in the reference record: computational

Summary (from the reference record of this pathway):
A significant amount of the fatty acids synthesized in animals by the cytosolic enzyme complex fatty acid synthase (FAS) or taken up by the diet are further elongated into very long chain fatty acids (VLCFAs), which are at least 22 carbons in length. VLCFAs are also important in plants, where they are the main constituents of hydrophobic polymers (such as cuticular waxes, seed oils and membrane sphigolipids) that prevent dessication at the leaf surface and provide stability to pollen grains [PMID 15277688]. VLCFAs are synthesized in the endoplasmic reticulum by sequential addition of C2 moieties from malonyl-CoA to preformed C18 acyl groups derived from the de novo fatty acid biosynthesis pathway. Each elongation cycle is composed of 4 reactions, similar to that of de novo fatty acid biosynthesis, condensation of a long-chain acyl-CoA and malonyl-CoA to form a 3-oxoacyl-CoA, reduction to a 3-hydroxyacyl-CoA, dehydration to a trans-2,3-dehydroacyl-CoA, and a final reduction to yield a chain-elongated fatty acyl-CoA [PMID 16564093]. Unlike in de novo fatty acid biosynthesis, malonyl-CoA rather than a malonyl-[acp] is used in the condensing reaction. The elongation cycle is catalyzed by a membrane-bound enzyme complex, the elongase [PMID 10907783], which is composed of four enzymes, 3-ketoacyl-CoA synthase or condensing enzyme [PMID 11341960], 3-ketoacyl-CoA reductase, 3-hydroxyacyl-CoA dehydratase and enoyl-CoA reductase [PMID 15829606]. Substrate and tissue specificity of VLCFAs elongation is determined by the condensing enzyme, which catalyzes the rate-limiting reaction. Both saturated and unsaturated fatty acids are elongated via this pathway. Both NADPH and NADH were shown used as the effective reducing power in the two reduction steps, however in many reported cases NADPH is the 'preferred' reductant (reviewed in [PMID 8190743] and [PMID 16564093]).
